UTP and CTP de novo biosynthesis

Organism: Phaseolus vulgaris
Source: CommonbeanCyc enzyme list, placed on PMN pathways by enzyme name (computationally predicted pathway/genome database)

Identifier: PWY-7176
Pathway class: Pyrimidine Ribonucleotide De Novo Biosynthesis
Part of: superpathway of pyrimidine deoxyribonucleotides de novo biosynthesis; superpathway of pyrimidine ribonucleosides salvage; superpathway of pyrimidine ribonucleotides de novo biosynthesis; superpathway of pyrimidine nucleobases salvage
Linked pathways: UMP -> pyrimidine nucleobases salvage I -> UMP biosynthesis I; CTP -> pyrimidine deoxyribonucleotides de novo biosynthesis I
Evidence in the reference record: experimental

Summary (from the reference record of this pathway):
General Background Pyrimidine and purine nucleotides are found in all living organisms. They are essential components of nucleic acids, and play a crucial role in growth, development and reproduction, as well as in a large number of essential metabolic progressions such as interconversions from sugars to polysaccharides, glycoproteins and phospholipids [PMID 9576794, 12369616, 16024685, 16669783]. The de novo pyrimidine nucleotide biosynthetic pathway (see UMP biosynthesis I) converts hydrogencarbonate, L-glutamine, L-aspartate and 5-phospho-α-D-ribose 1-diphosphate (PRPP) to UMP (UMP). This pathway appears to be one of the most ancient biochemical pathways as it is evolutionary conserved in all species. UMP is subsequently converted to other pyrimidines, as described in this pathway. About This Pathway The de novo biosynthesis of pyrimidine nucleotides starts with UMP, and proceeds via UDP to UTP. CTP is only formed de novo by deamination of UTP. The first enzyme of the pathway, UMP kinase, catalyzes the phosphorylation of UMP to form UDP. The eukaryotic enzyme also catalyzes the phosphorylation of CMP to CDP, and was thus named UMP/CMP kinase [PMID 15604701]. The next enzyme in the pathway, nucleoside diphosphate kinase (NDK), catalyzes a reaction in which the terminal phosphate of a nucleoside-triphosphate is transferred to a nucleoside-diphosphate - in this case, the transfer of a phosphate from the purine ATP to the pyrimidine UDP, forming UTP. The enzyme has a broad substrate specificity, and is involved in the biosynthesis of several nucleoside-triphosphates, including formation of CTP from CDP. In the plant Arabidopsis thaliana the enzyme is encoded by a small gene family and has been demonstrated to mediate polar auxin transport [PMID 15927941] and interact with other proteins conferring stress tolerance [PMID 12506203]. Interconversion between thymidine and cytidine nucleotides is made possible by the glutamine (or ammonia)-dependent enzyme CTP synthase.

Reaction steps:
1. ATP + UMP => ADP + UDP (EC 2.7.4.22, 2.7.4.14; RXN-12002)
   enzyme: UMP kinase, encoded by Phvul.011G004800, Phvul.007G105700, Phvul.002G270500, Phvul.007G224400, Phvul.010G040800
2. ATP + UDP => ADP + UTP (EC 2.7.4.6; UDPKIN-RXN)
   no enzyme is linked to this step in the database
3. ATP + UTP + L-glutamine + H2O => 2 H+ + ADP + phosphate + CTP + L-glutamate (EC 6.3.4.2; CTPSYN-RXN)
   enzyme: CTP synthetase, encoded by Phvul.003G274700, Phvul.005G044500, Phvul.007G216100, Phvul.011G180900

Genes (9): Phvul.011G004800, Phvul.007G105700, Phvul.002G270500, Phvul.007G224400, Phvul.010G040800, Phvul.003G274700, Phvul.005G044500, Phvul.007G216100, Phvul.011G180900
